Pentose phosphate pathway in Oryza meyeriana var. granulata

Class: Carbohydrate degradation. Proteins placed by automatic annotation (unreviewed entries).

Sub-pathway: D-ribose 5-phosphate from D-ribulose 5-phosphate (non-oxidative stage)
Step 1 of 1: ribose-5-phosphate isomerase (EC 5.3.1.6). Genes: E2562_003762 (A0A6G1BS34), E2562_035823 (A0A6G1DCD8), E2562_033079 (A0A6G1DRA8)
  aldehydo-D-ribose 5-phosphate = D-ribulose 5-phosphate [RHEA:14657]

Sub-pathway: D-glyceraldehyde 3-phosphate and beta-D-fructose 6-phosphate from D-ribose 5-phosphate and D-xylulose 5-phosphate (non-oxidative stage)
Step 2 of 3: transaldolase (EC 2.2.1.2). Genes: E2562_016691 (A0A6G1EL01)
  D-sedoheptulose 7-phosphate + D-glyceraldehyde 3-phosphate = D-erythrose 4-phosphate + beta-D-fructose 6-phosphate [RHEA:17053]

Sub-pathway: D-ribulose 5-phosphate from D-glucose 6-phosphate (oxidative stage)
Step 1 of 3: glucose-6-phosphate dehydrogenase (NADP(+)) (EC 1.1.1.49); glucose-6-phosphate dehydrogenase [NAD(P)(+)] (EC 1.1.1.363). Genes: E2562_010918 (A0A6G1BVQ5), E2562_032617 (A0A6G1DA02), E2562_000032 (A0A6G1DBK7), E2562_020097 (A0A6G1ECY8), E2562_021407 (A0A6G1EXR6)
  D-glucose 6-phosphate + NADP(+) = 6-phospho-D-glucono-1,5-lactone + NADPH + H(+) [RHEA:15841]
Step 2 of 3: 6-phosphogluconolactonase (EC 3.1.1.31). Genes: E2562_007160 (A0A6G1CCU5), E2562_015729 (A0A6G1D4J5), E2562_010051 (A0A6G1EH20), E2562_032269 (A0A6G1F0F7)
  6-phospho-D-glucono-1,5-lactone + H2O = 6-phospho-D-gluconate + H(+) [RHEA:12556]
Step 3 of 3: phosphogluconate dehydrogenase (NADP(+)-dependent, decarboxylating) (EC 1.1.1.44). Genes: E2562_012376 (A0A6G1C530), E2562_038904 (A0A6G1CBG3), E2562_029337 (A0A6G1E3M0)
  6-phospho-D-gluconate + NADP(+) = D-ribulose 5-phosphate + CO2 + NADPH [RHEA:10116]

Not placed at a step:
Other members. Genes: E2562_025267 (A0A6G1C0R2), E2562_038825 (A0A6G1CMF0), E2562_029907 (A0A6G1CUP7)
